L-homocysteine biosynthesis in Sphingobacterium olei

Class: Amino-acid biosynthesis. Proteins placed by automatic annotation (unreviewed entries).

Sub-pathway: L-homocysteine from S-adenosyl-L-homocysteine
Step 1 of 1: adenosylhomocysteinase (EC 3.13.2.1). Genes: ahcY (FAZ15_19175, A0A4U0NF59)
  S-adenosyl-L-homocysteine + H2O = L-homocysteine + adenosine [RHEA:21708]
